Na+-translocating Fd:NADH oxidoreductase in Chitinolyticbacter meiyuanensis SYBC-H1

Genome GCF_008033135.1 (Betaproteobacteria); 6 of 6 orthologous groups present.

- RnfA, Na+-translocating ferredoxin:NAD+ oxidoreductase RNF, RnfA subunit (COG4657; EC 7.2.1.2): FLM21_RS18110 (WP_222846722.1, 193 aa)
- RnfB, Na+-translocating ferredoxin:NAD+ oxidoreductase RNF, RnfB subunit (COG2878; EC 7.2.1.2): FLM21_RS18105 (WP_148716922.1, 184 aa)
- RnfC, Na+-translocating ferredoxin:NAD+ oxidoreductase  RNF, RnfC subunit (COG4656; EC 7.2.1.2): FLM21_RS18100 (WP_148716921.1, 662 aa)
- RnfD, Na+-translocating ferredoxin:NAD+ oxidoreductase  RNF, RnfD subunit (COG4658; EC 7.2.1.2): FLM21_RS18085 (WP_148716918.1, 340 aa)
- RnfE, Na+-translocating ferredoxin:NAD+ oxidoreductase  RNF, RnfE subunit (COG4660; EC 7.2.1.2): FLM21_RS18075 (WP_148716916.1, 230 aa)
- RnfG, Na+-translocating ferredoxin:NAD+ oxidoreductase RNF, RnfG subunit (COG4659; EC 7.2.1.2): FLM21_RS18080 (WP_148716917.1, 211 aa)
